Organism: Anthoceros agrestis
Source: MapMan bin assignment (PLAZA 5.0)

Enzyme (1):
AagrBONN_evm.TU.Sc2ySwM_369.559

MapMan bin: RNA processing > pre-mRNA splicing > intron-lariat-RNA degrading
Identifier: 16.2.8
Parent bin: RNA processing > pre-mRNA splicing
Child terms with annotated genes: RNA processing > pre-mRNA splicing > intron-lariat-RNA degrading > intron-lariat-RNA degrading enzyme (DBR1) (1)
